One subsystem of EMBL GEMs Gordonia polyisoprenivorans VH2, a genome-scale metabolic model of Gordonia polyisoprenivorans VH2: 3 reactions and 4 genes.
The model file names no subsystems; reactions are grouped by the subsystem or pathway that their identifiers have in BiGG, VMH, KEGG or MetaCyc, so a group may be only a fragment of its pathway.

reaction | equation | compartment | EC | gene rule | PMID
HPA permease | H+ [periplasm] + 3 Hydroxyphenylacetic acid [periplasm] -> H+ [cytosol] + 3 Hydroxyphenylacetic acid [cytosol] | several | - | GPOL_RS17320 | -
HPA monooxygenase | H+ + NADH + O2 + 3 Hydroxyphenylacetic acid -> H2O + NAD+ + 3-4-Dihydroxyphenylacetate | cytosol | 1.14.14.9 | GPOL_RS08530 and GPOL_RS20710 | -
Phenylacetic acid transport via outer membrane porin | Phenylacetic acid [extracellular space] <-> Phenylacetic acid [periplasm] | several | - | GPOL_RS17450 | -

Subsystem: Aromatic Acid Breakdown